A KEGG organism pathway
Organism: Vagococcus carniphilus (Prokaryotes > Bacteria > Bacilli > Vagococcus)
The steps and any description are KEGG's general ones. This genome's genes are matched to them by orthology.

Reaction sequence 1
1) Dimethylallyl diphosphate + Isopentenyl diphosphate => Geranyl diphosphate. Dimethylallyl diphosphate + Isopentenyl diphosphate <=> Diphosphate + Geranyl diphosphate (R01658, EC 2.5.1.1). Catalysed by geranylgeranyl diphosphate synthase, type II: H9L18_03150.
2) Geranyl diphosphate + Isopentenyl diphosphate => trans,trans-Farnesyl diphosphate. Geranyl diphosphate + Isopentenyl diphosphate <=> Diphosphate + trans,trans-Farnesyl diphosphate (R02003, EC 2.5.1.10). Catalysed by geranylgeranyl diphosphate synthase, type II: H9L18_03150.
3) trans,trans-Farnesyl diphosphate + Isopentenyl diphosphate => Geranylgeranyl diphosphate. trans,trans-Farnesyl diphosphate + Isopentenyl diphosphate <=> Diphosphate + Geranylgeranyl diphosphate (R02061, EC 2.5.1.29). Catalysed by geranylgeranyl diphosphate synthase, type II: H9L18_03150.

Reaction sequence 2 (genes listed for only part of it)
1) Acetyl-CoA <=> Acetoacetyl-CoA. 2 Acetyl-CoA <=> CoA + Acetoacetyl-CoA (R00238, EC 2.3.1.9). Catalysed by acetyl-CoA C-acetyltransferase: H9L18_06285, H9L18_10310.
2) Acetoacetyl-CoA + Acetyl-CoA => (S)-3-Hydroxy-3-methylglutaryl-CoA. (S)-3-Hydroxy-3-methylglutaryl-CoA + CoA <=> Acetyl-CoA + H2O + Acetoacetyl-CoA (R01978, EC 2.3.3.10). Catalysed by hydroxymethylglutaryl-CoA synthase: H9L18_10220.
3) (S)-3-Hydroxy-3-methylglutaryl-CoA => (R)-Mevalonate. Reaction R02082. No gene is listed for this step.
4) (R)-Mevalonate => (R)-5-Phosphomevalonate. ATP + (R)-Mevalonate <=> ADP + (R)-5-Phosphomevalonate (R02245, EC 2.7.1.36). Catalysed by mevalonate kinase: mvk (H9L18_10490).
5) (R)-5-Phosphomevalonate => (R)-5-Diphosphomevalonate. ATP + (R)-5-Phosphomevalonate <=> ADP + (R)-5-Diphosphomevalonate (R03245, EC 2.7.4.2). Catalysed by phosphomevalonate kinase: H9L18_10500.
6) (R)-5-Diphosphomevalonate => Isopentenyl diphosphate. ATP + (R)-5-Diphosphomevalonate <=> ADP + Orthophosphate + Isopentenyl diphosphate + CO2 (R01121, EC 4.1.1.33). Catalysed by diphosphomevalonate decarboxylase: mvaD (H9L18_10495).
7) Isopentenyl diphosphate <=> Dimethylallyl diphosphate (R01123, EC 5.3.3.2). Catalysed by isopentenyl-diphosphate Delta-isomerase: H9L18_10505.

Further reactions
  (S)-3-Hydroxy-3-methylglutaryl-CoA <=> (R)-Mevalonate. (R)-Mevalonate + CoA + 2 NAD+ <=> (S)-3-Hydroxy-3-methylglutaryl-CoA + 2 NADH + 2 H+ (R02081, EC 1.1.1.88). Catalysed by hydroxymethylglutaryl-CoA reductase: H9L18_10225.
  4-(Cytidine 5'-diphospho)-2-C-methyl-D-erythritol => 2-Phospho-4-(cytidine 5'-diphospho)-2-C-methyl-D-erythritol. 4-(Cytidine 5'-diphospho)-2-C-methyl-D-erythritol + ATP <=> 2-Phospho-4-(cytidine 5'-diphospho)-2-C-methyl-D-erythritol + ADP (R05634, EC 2.7.1.148). Catalysed by 4-diphosphocytidyl-2-C-methyl-D-erythritol kinase: H9L18_14280.
  trans,trans-Farnesyl diphosphate => di-trans,poly-cis-Undecaprenyl diphosphate. trans,trans-Farnesyl diphosphate + 8 Isopentenyl diphosphate <=> di-trans,poly-cis-Undecaprenyl diphosphate + 8 Diphosphate (R06447, EC 2.5.1.31). Catalysed by undecaprenyl diphosphate synthase: H9L18_06935.

Compounds on the reference map, across all species
Pyruvate; Acetyl-CoA; D-Glyceraldehyde 3-phosphate; Isopentenyl diphosphate; Dimethylallyl diphosphate; Acetoacetyl-CoA; Geranyl diphosphate; Geranylgeranyl diphosphate; (S)-3-Hydroxy-3-methylglutaryl-CoA; (R)-Mevalonate; trans,trans-Farnesyl diphosphate; (R)-5-Phosphomevalonate; (2E,6E)-Farnesol; (R)-5-Diphosphomevalonate; all-trans-Hexaprenyl diphosphate; cis-1,4-Polyisoprene; 2-trans,6-trans-Farnesal; all-trans-Nonaprenyl diphosphate; all-trans-Octaprenyl diphosphate; all-trans-Heptaprenyl diphosphate; all-trans-Pentaprenyl diphosphate; Protein C-terminal S-farnesyl-L-cysteine; di-trans,poly-cis-Undecaprenyl diphosphate; Protein C-terminal S-farnesyl-L-cysteine methyl ester; Phytyl diphosphate; ditrans,polycis-Polyprenyl diphosphate; Polyprenol; 2-C-Methyl-D-erythritol 4-phosphate; 4-(Cytidine 5'-diphospho)-2-C-methyl-D-erythritol; 2-Phospho-4-(cytidine 5'-diphospho)-2-C-methyl-D-erythritol; 1-Deoxy-D-xylulose 5-phosphate; 2-C-Methyl-D-erythritol 2,4-cyclodiphosphate; 1-Hydroxy-2-methyl-2-butenyl 4-diphosphate; Isoprene; 2-cis,6-trans-Farnesyl diphosphate; all-trans-Decaprenyl diphosphate; trans,octacis-Decaprenyl diphosphate; Farnesylcysteine; 2-cis,6-cis-Farnesyl diphosphate; tritrans,heptacis-Undecaprenyl diphosphate; trans,polycis-Polyprenyl diphosphate; S-Farnesyl protein; trans,trans-Farnesyl phosphate; Isopentenyl phosphate; (R)-Mevalonate 3-phosphate; (R)-Mevalonate 3,5-bisphosphate; trans-Anhydromevalonate 5-phosphate

The pathway described above: Terpenoid backbone biosynthesis - Vagococcus carniphilus
KEGG pathway vcp00900
Class: Metabolism > Metabolism of terpenoids and polyketides

Terpenoids, also known as isoprenoids, are a large class of natural products consisting of isoprene (C5) units. There are two biosynthetic pathways, the mevalonate pathway and the non-mevalonate pathway or the MEP/DOXP pathway, for the terpenoid building blocks: isopentenyl diphosphate (IPP) and dimethylallyl diphosphate (DMAPP). The action of prenyltransferases then generates higher-order building blocks: geranyl diphosphate (GPP), farsenyl diphosphate (FPP), and geranylgeranyl diphosphate (GGPP), which are the precursors of monoterpenoids (C10), sesquiterpenoids (C15), and diterpenoids (C20), respectively. Condensation of these building blocks gives rise to the precursors of sterols (C30) and carotenoids (C40). The MEP/DOXP pathway is absent in higher animals and fungi, but in green plants the MEP/DOXP and mevalonate pathways co-exist in separate cellular compartments. The MEP/DOXP pathway, operating in the plastids, is responsible for the formation of essential oil monoterpenes and linalyl acetate, some sesquiterpenes, diterpenes, and carotenoids and phytol. The mevalonate pathway, operating in the cytosol, gives rise to triterpenes, sterols, and most sesquiterpenes.

Modules complete in this genome
  C10-C20 isoprenoid biosynthesis, bacteria (M00364)

Related pathways
  Glycolysis / Gluconeogenesis; Cysteine and methionine metabolism
